Fatty acid biosynthesis in Candidatus Weimeria bifida

Class: Lipid metabolism. Proteins placed by automatic annotation (unreviewed entries).

Member: beta-ketoacyl-[acyl-carrier-protein] synthase III (EC 2.3.1.180). Genes: FRC54_07775 (A0A6N7J150)
  malonyl-[ACP] + acetyl-CoA + H(+) = 3-oxobutanoyl-[ACP] + CO2 + CoA [RHEA:12080]
Member: 3-oxoacyl-[acyl-carrier-protein] reductase (EC 1.1.1.100). Genes: fabG (FRC54_07760, A0A6N7J2H4)
  a (3R)-hydroxyacyl-[ACP] + NADP(+) = a 3-oxoacyl-[ACP] + NADPH + H(+) [RHEA:17397]
Member: beta-ketoacyl-[acyl-carrier-protein] synthase I (EC 2.3.1.41); beta-ketoacyl-[acyl-carrier-protein] synthase II (EC 2.3.1.179). Genes: fabF (FRC54_07755, A0A6N7J216)
  a fatty acyl-[ACP] + malonyl-[ACP] + H(+) = a 3-oxoacyl-[ACP] + holo-[ACP] + CO2 [RHEA:22836]
  (9Z)-hexadecenoyl-[ACP] + malonyl-[ACP] + H(+) = 3-oxo-(11Z)-octadecenoyl-[ACP] + holo-[ACP] + CO2 [RHEA:55040]
Other members. Genes: acpP (FRC54_02035, A0A6N7IX14), acpP (FRC54_07790, A0A6N7IZN0)
